Acarbose and validamycin biosynthesis - Deefgea tanakiae
KEGG pathway dtk00525
Organism: Deefgea tanakiae (Prokaryotes > Bacteria > Betaproteobacteria > Deefgea)
Projected from a reference pathway through KEGG orthologs, so not all of it need apply to this organism.
Class: Metabolism > Biosynthesis of other secondary metabolites

[Reactions]
* D-Glucose 1-phosphate => dTDP-glucose. dTTP + D-Glucose 1-phosphate <=> Diphosphate + dTDP-glucose (R02328, EC 2.7.7.24). Catalysed by glucose-1-phosphate thymidylyltransferase: rfbA (K4H28_02505).
* dTDP-glucose => dTDP-4-oxo-6-deoxy-D-glucose. dTDP-glucose <=> dTDP-4-oxo-6-deoxy-D-glucose + H2O (R06513, EC 4.2.1.46). Catalysed by dTDP-glucose 4,6-dehydratase: rfbB (K4H28_02495).

[Compounds on the reference map, across all species]
D-Glucose 1-phosphate; dTDP-glucose; dTDP-4-amino-4,6-dideoxy-D-glucose; Acarbose; dTDP-4-oxo-6-deoxy-D-glucose; Validamycin A; 2-epi-5-epi-Valiolone; 2-epi-5-epi-Valiolone 7-phosphate; 5-epi-Valiolone 7-phosphate; 5-epi-Valiolone; 2-Keto-5-epi-valiolone; Valienone; Valienone 7-phosphate; Salbostatin; Cetoniacytone A; Validoxylamine A; alpha-D-Sedoheptulopyranose 7-phosphate; Acarbose 7IV-phosphate; 5-epi-Valiolol 7-phosphate; 1-epi-Valienol 7-phosphate; 1,7-Diphospho-1-epi-valienol; NDP-1-epi-valienol 7-phosphate; dTDP-acarviose-7-phosphate; 1-epi-Valienol 1-phosphate; NDP-1-epi-valienol; Salbostatin 6'-phosphate; Validamine 7-phosphate; Validone 7-phosphate; Validoxylamine A 7'-phosphate; 2-Amino-5-epi-valiolone; 2-Aminovalienone; Cetoniacytone B; Validamycin B; Valienol 1-phosphate; GDP-valienol; Valienol 7-phosphate

[Related pathways]
* Pentose phosphate pathway; Amino sugar and nucleotide sugar metabolism
